# Secondary metabolism > phenolics > flavonoid biosynthesis > flavones

Organism: Hordeum vulgare
Source: MapMan bin assignment (PLAZA 5.0)

Secondary metabolism > phenolics > flavonoid biosynthesis > flavones > type-I flavone synthase (2):
Horvu_MOREX_2H01G572900, Horvu_MOREX_4H01G504700

Identifier: 9.2.2.4
Parent bin: Secondary metabolism > phenolics > flavonoid biosynthesis
Child terms with annotated genes: Secondary metabolism > phenolics > flavonoid biosynthesis > flavones > type-I flavone synthase (2)
